Organism: Mangrovibacterium marinum. Proteins placed by automatic annotation (unreviewed entries).

Sub-pathway: L-histidine from 5-phospho-alpha-D-ribose 1-diphosphate
Step 1 of 9: ATP phosphoribosyltransferase (EC 2.4.2.17). Genes: hisG (C8N47_102203, A0A2T5C5S8)
  1-(5-phospho-beta-D-ribosyl)-ATP + diphosphate = 5-phospho-alpha-D-ribose 1-diphosphate + ATP [RHEA:18473]
Step 3 of 9: phosphoribosyl-AMP cyclohydrolase (EC 3.5.4.19); phosphoribosyl-ATP diphosphatase (EC 3.6.1.31). Genes: hisI (C8N47_102216, A0A2T5C5R1)
  1-(5-phospho-beta-D-ribosyl)-5'-AMP + H2O = 1-(5-phospho-beta-D-ribosyl)-5-[(5-phospho-beta-D-ribosylamino)methylideneamino]imidazole-4-carboxamide [RHEA:20049]
  1-(5-phospho-beta-D-ribosyl)-ATP + H2O = 1-(5-phospho-beta-D-ribosyl)-5'-AMP + diphosphate + H(+) [RHEA:22828]
Step 4 of 9: 1-(5-phosphoribosyl)-5-[(5-phosphoribosylamino)methylideneamino]imidazole-4-carboxamide isomerase (EC 5.3.1.16). Genes: hisA (C8N47_102213, A0A2T5C5T9)
  1-(5-phospho-beta-D-ribosyl)-5-[(5-phospho-beta-D-ribosylamino)methylideneamino]imidazole-4-carboxamide = 5-[(5-phospho-1-deoxy-D-ribulos-1-ylimino)methylamino]-1-(5-phospho-beta-D-ribosyl)imidazole-4-carboxamide [RHEA:15469]
Step 5 of 9: imidazole glycerol-phosphate synthase (EC 4.3.2.10). Genes: hisF (C8N47_102214, A0A2T5C5P4)
  5-[(5-phospho-1-deoxy-D-ribulos-1-ylimino)methylamino]-1-(5-phospho-beta-D-ribosyl)imidazole-4-carboxamide + L-glutamine = D-erythro-1-(imidazol-4-yl)glycerol 3-phosphate + 5-amino-1-(5-phospho-beta-D-ribosyl)imidazole-4-carboxamide + L-glutamate + H(+) [RHEA:24793]
Step 5 of 9: imidazole glycerol-phosphate synthase (EC 4.3.2.10); glutaminase (EC 3.5.1.2). Genes: hisH (C8N47_102212, A0A2T5C5P3)
  5-[(5-phospho-1-deoxy-D-ribulos-1-ylimino)methylamino]-1-(5-phospho-beta-D-ribosyl)imidazole-4-carboxamide + L-glutamine = D-erythro-1-(imidazol-4-yl)glycerol 3-phosphate + 5-amino-1-(5-phospho-beta-D-ribosyl)imidazole-4-carboxamide + L-glutamate + H(+) [RHEA:24793]
  L-glutamine + H2O = L-glutamate + NH4(+) [RHEA:15889]
Step 6 of 9: imidazoleglycerol-phosphate dehydratase (EC 4.2.1.19); histidinol-phosphatase (EC 3.1.3.15). Genes: hisB (C8N47_102207, A0A2T5C5S6)
  D-erythro-1-(imidazol-4-yl)glycerol 3-phosphate = 3-(imidazol-4-yl)-2-oxopropyl phosphate + H2O [RHEA:11040]
  L-histidinol phosphate + H2O = L-histidinol + phosphate [RHEA:14465]
Step 7 of 9: histidinol-phosphate transaminase (EC 2.6.1.9). Genes: hisC (C8N47_102205, A0A2T5C5N6)
  L-histidinol phosphate + 2-oxoglutarate = 3-(imidazol-4-yl)-2-oxopropyl phosphate + L-glutamate [RHEA:23744]
Step 8 of 9: histidinol-phosphatase (EC 3.1.3.15). Genes: C8N47_101152 (A0A2T5C6B4)
  L-histidinol phosphate + H2O = L-histidinol + phosphate [RHEA:14465]
Step 9 of 9: histidinol dehydrogenase (EC 1.1.1.23). Genes: hisD (C8N47_102204, A0A2T5C5N9)
  L-histidinol + 2 NAD(+) + H2O = L-histidine + 2 NADH + 3 H(+) [RHEA:20641]

Pathway: L-histidine biosynthesis (amino-acid biosynthesis) in Mangrovibacterium marinum.
